DUMP biosynthesis in Dothidotthia symphoricarpi CBS 119687

Class: Pyrimidine metabolism. Proteins placed by automatic annotation (unreviewed entries).

Sub-pathway: dUMP from dCTP (dUTP route)
Step 2 of 2: dUTP diphosphatase (EC 3.6.1.23). Genes: P153DRAFT_283146 (A0A6A6AMA9)
  dUTP + H2O = dUMP + diphosphate + H(+) [RHEA:10248]
